Peptidyl-diphthamide biosynthesis in Triatoma infestans

Class: Protein modification. Proteins placed by automatic annotation (unreviewed entries).

Member: diphthine--ammonia ligase (EC 6.3.1.14). Genes: A0A023F2R4
  diphthine-[translation elongation factor 2] + NH4(+) + ATP = diphthamide-[translation elongation factor 2] + AMP + diphosphate + H(+) [RHEA:19753]
Member: 2-(3-amino-3-carboxypropyl)histidine synthase (EC 2.5.1.108). Genes: A0A023FAB1
  L-histidyl-[translation elongation factor 2] + S-adenosyl-L-methionine = 2-[(3S)-amino-3-carboxypropyl]-L-histidyl-[translation elongation factor 2] + S-methyl-5'-thioadenosine + H(+) [RHEA:36783]
